Organism: Gallus gallus

Ligands in cell-cell communication lists:
- [this receptor]: listed by ConnectomeDB2025; inferred from the human pair; PMID 20679223, 25171406

Receptor: PCDHGC3